Lipoprotein biosynthesis (signal peptide cleavage) in Pseudorhizobium banfieldiae

Class: Protein modification. Proteins placed by automatic annotation (unreviewed entries).

Other members. Genes: lspA (NT26_0012, L0NAA9), lspA (NT26_p10172, L0NNN2)
